Organism: Trifolium pratense
Source: MapMan bin assignment (PLAZA 5.0)

Genes assigned to this bin (1):
- TPR.G13753

MapMan bin: External stimuli response > temperature > sensing and signalling > temperature sensor protein (PHY-B)
Identifier: 26.4.1.2
Parent bin: External stimuli response > temperature > sensing and signalling
